MapMan bin: Multi-process regulation > SnRK1-kinase regulatory system > SnRK1-activating protein kinase (GRIK)
Species: Cardamine hirsuta
Database: MapMan bin assignment (PLAZA 5.0)
Identifier: 27.3.2
Parent bin: Multi-process regulation > SnRK1-kinase regulatory system

Genes assigned to this bin (2):
- CARHR274210
- CARHR150700
